Adenosylcobalamin biosynthesis in Paenibacillus xylanilyticus

Class: Cofactor biosynthesis. Proteins placed by automatic annotation (unreviewed entries).

Sub-pathway: cob(II)yrinate a,c-diamide from sirohydrochlorin (anaerobic route)
Step 6 of 10: cobalt-precorrin-5B (C(1))-methyltransferase (EC 2.1.1.195). Genes: cbiD (HP552_17825, A0A7Y6BZJ0)
  Co-precorrin-5B + S-adenosyl-L-methionine = Co-precorrin-6A + S-adenosyl-L-homocysteine [RHEA:26285]
Step 10 of 10: cobyrinate a,c-diamide synthase (glutamine-hydrolyzing) (EC 6.3.5.11). Genes: cbiA (HP552_17800, A0A7Y6BY52)
  cob(II)yrinate + 2 L-glutamine + 2 ATP + 2 H2O = cob(II)yrinate a,c diamide + 2 L-glutamate + 2 ADP + 2 phosphate + 2 H(+) [RHEA:26289]

Sub-pathway: adenosylcobalamin from cob(II)yrinate a,c-diamide
Step 2 of 7: corrinoid adenosyltransferase (EC 2.5.1.17). Genes: HP552_32885 (A0A7Y6C3Q5)
  2 cob(II)alamin + reduced [electron-transfer flavoprotein] + 2 ATP = 2 adenosylcob(III)alamin + 2 triphosphate + oxidized [electron-transfer flavoprotein] + 3 H(+) [RHEA:28671]
  2 cob(II)yrinate a,c diamide + reduced [electron-transfer flavoprotein] + 2 ATP = 2 adenosylcob(III)yrinate a,c-diamide + 2 triphosphate + oxidized [electron-transfer flavoprotein] + 3 H(+) [RHEA:11528]
Step 5 of 7: adenosylcobinamide-phosphate guanylyltransferase (EC 2.7.7.62); adenosylcobinamide kinase (EC 2.7.1.156). Genes: HP552_32875 (A0A7Y6C5N3)
  adenosylcob(III)inamide phosphate + GTP + H(+) = adenosylcob(III)inamide-GDP + diphosphate [RHEA:22712]
  adenosylcob(III)inamide + GTP = adenosylcob(III)inamide phosphate + GDP + H(+) [RHEA:15765]
  adenosylcob(III)inamide + ATP = adenosylcob(III)inamide phosphate + ADP + H(+) [RHEA:15769]
Step 5 of 7: adenosylcobinamide-phosphate guanylyltransferase (EC 2.7.7.62); adenosylcobinamide kinase (EC 2.7.1.156). Genes: cobU (HP552_26265, A0A7Y6C1Z3)
  adenosylcob(III)inamide phosphate + GTP + H(+) = adenosylcob(III)inamide-GDP + diphosphate [RHEA:22712]
  adenosylcob(III)inamide + ATP = adenosylcob(III)inamide phosphate + ADP + H(+) [RHEA:15769]
  adenosylcob(III)inamide + GTP = adenosylcob(III)inamide phosphate + GDP + H(+) [RHEA:15765]
Step 7 of 7: adenosylcobinamide-GDP ribazoletransferase (EC 2.7.8.26). Genes: cobS (HP552_26270, A0A7Y6C175)
  alpha-ribazole + adenosylcob(III)inamide-GDP = adenosylcob(III)alamin + GMP + H(+) [RHEA:16049]
  alpha-ribazole 5'-phosphate + adenosylcob(III)inamide-GDP = adenosylcob(III)alamin 5'-phosphate + GMP + H(+) [RHEA:23560]

Not placed at a step:
Member: threonine-phosphate decarboxylase (EC 4.1.1.81). Genes: HP552_26225 (A0A7Y6EYB8)
  O-phospho-L-threonine + H(+) = (R)-1-aminopropan-2-yl phosphate + CO2 [RHEA:11492]
Other members. Genes: cobM (HP552_17810, A0A7Y6BY37), HP552_17830 (A0A7Y6BYC0), cobI (HP552_17815, A0A7Y6BYS1), cbiE (HP552_17820, A0A7Y6BZZ3), cobQ (HP552_26275, A0A7Y6C264), cobK (HP552_17835, A0A7Y6EUG3), cobJ (HP552_17845, A0A7Y6EWT0), cobD (HP552_26235, A0A7Y6EYM2)
